Organism: Odobenus rosmarus divergens. Proteins placed by automatic annotation (unreviewed entries).

Member: glycine hydroxymethyltransferase (EC 2.1.2.1). Genes: SHMT2 (A0A2U3W1A3), SHMT1 (A0A2U3WA28)
  (6R)-5,10-methylene-5,6,7,8-tetrahydrofolate + glycine + H2O = (6S)-5,6,7,8-tetrahydrofolate + L-serine [RHEA:15481]
Member: methylenetetrahydrofolate reductase (NADPH) (EC 1.5.1.53); methylenetetrahydrofolate reductase [NAD(P)H] (EC 1.5.1.20). Genes: MTHFR (A0A2U3WPV4)
  (6S)-5-methyl-5,6,7,8-tetrahydrofolate + NADP(+) = (6R)-5,10-methylene-5,6,7,8-tetrahydrofolate + NADPH + H(+) [RHEA:19817]
Member: formate--tetrahydrofolate ligase (EC 6.3.4.3). Genes: MTHFD1L (A0A2U3W7F5)
  (6S)-5,6,7,8-tetrahydrofolate + formate + ATP = (6R)-10-formyltetrahydrofolate + ADP + phosphate [RHEA:20221]
Member: methenyltetrahydrofolate cyclohydrolase (EC 3.5.4.9); formate--tetrahydrofolate ligase (EC 6.3.4.3). Genes: MTHFD1 (A0A2U3WKK0)
  (6R)-5,10-methenyltetrahydrofolate + H2O = (6R)-10-formyltetrahydrofolate + H(+) [RHEA:23700]
  (6S)-5,6,7,8-tetrahydrofolate + formate + ATP = (6R)-10-formyltetrahydrofolate + ADP + phosphate [RHEA:20221]

Pathway: tetrahydrofolate interconversion (one-carbon metabolism) in Odobenus rosmarus divergens.
